Propanoate degradation in Pseudarthrobacter psychrotolerans

Class: Organic acid metabolism. Proteins placed by automatic annotation (unreviewed entries).

Member: aconitate hydratase (EC 4.2.1.3). Genes: acnA (GU243_02665, A0A6P1NK72)
  citrate = D-threo-isocitrate [RHEA:10336]
Member: methylisocitrate lyase (EC 4.1.3.30). Genes: prpB (GU243_02010, A0A6P1NHX1)
  (2S,3R)-3-hydroxybutane-1,2,3-tricarboxylate = pyruvate + succinate [RHEA:16809]
Member: 3-isopropylmalate dehydratase (EC 4.2.1.33). Genes: leuC (GU243_06590, A0A6P1NFR6)
  (2R,3S)-3-isopropylmalate = (2S)-2-isopropylmalate [RHEA:32287]
